Biotin biosynthesis in Sutterella wadsworthensis 2_1_59BFAA

Class: Cofactor biosynthesis. Proteins placed by automatic annotation (unreviewed entries).

Sub-pathway: biotin from 7,8-diaminononanoate
Step 2 of 2: biotin synthase (EC 2.8.1.6). Genes: bioB (HMPREF9465_01023, K1JUL5)
  (4R,5S)-dethiobiotin + (sulfur carrier)-SH + 2 reduced [2Fe-2S]-[ferredoxin] + 2 S-adenosyl-L-methionine = (sulfur carrier)-H + biotin + 2 5'-deoxyadenosine + 2 L-methionine + 2 oxidized [2Fe-2S]-[ferredoxin] [RHEA:22060]
